Organism: Photobacterium proteolyticum. Proteins placed by automatic annotation (unreviewed entries).

Member: UDP-glucose 4-epimerase (EC 5.1.3.2). Genes: BIT28_03815 (A0A1Q9GAD5)
  UDP-alpha-D-glucose = UDP-alpha-D-galactose [RHEA:22168]

Pathway: galactose metabolism (carbohydrate metabolism) in Photobacterium proteolyticum.
